# En1
Organism: Mus musculus (translated from human by orthology)
Identifier: P09065
Protein name: Homeobox protein engrailed-1

Regulation collected from pathway and interaction resources:
- Deaf1 (Deformed epidermal autoregulatory factor 1 homolog) induces transcription of En1 [SIGNOR; PMID 31145909]
- Binding partners, no direction known: Tle1 [BioGRID, HINT; PMID 16571670, 18611861, 33961781]